# Amino sugar and nucleotide sugar metabolism - Nocardioides dongxiaopingii
KEGG pathway noo00520
Organism: Nocardioides dongxiaopingii (Prokaryotes > Bacteria > Actinomycetota > Nocardioides)
Genes are placed on KEGG's reference pathway by orthology. The organism may not use every step.
Class: Metabolism > Glycan biosynthesis and metabolism

UDP-MurNAc biosynthesis, Fru-6P => UDP-MurNAc (module M00995, complete in this genome)
(1) D-Fructose 6-phosphate => D-Glucosamine 6-phosphate. L-Glutamine + D-Fructose 6-phosphate <=> L-Glutamate + D-Glucosamine 6-phosphate (R00768, EC 2.6.1.16). Catalysed by glutamine---fructose-6-phosphate transaminase (isomerizing): glmS (FE634_06280), glmS (FE634_20655).
(2) D-Glucosamine 6-phosphate <=> alpha-D-Glucosamine 1-phosphate. alpha-D-Glucosamine 1-phosphate <=> D-Glucosamine 6-phosphate (R02060, EC 5.4.2.10). Catalysed by phosphoglucosamine mutase: FE634_06250.
(3) alpha-D-Glucosamine 1-phosphate => N-Acetyl-alpha-D-glucosamine 1-phosphate. Acetyl-CoA + alpha-D-Glucosamine 1-phosphate <=> CoA + N-Acetyl-alpha-D-glucosamine 1-phosphate (R05332, EC 2.3.1.157). Catalysed by bifunctional UDP-N-acetylglucosamine pyrophosphorylase / glucosamine-1-phosphate N-acetyltransferase: glmU (FE634_15430).
(4) N-Acetyl-alpha-D-glucosamine 1-phosphate => UDP-N-acetyl-alpha-D-glucosamine. UTP + N-Acetyl-alpha-D-glucosamine 1-phosphate <=> Diphosphate + UDP-N-acetyl-alpha-D-glucosamine (R00416, EC 2.7.7.23). Catalysed by bifunctional UDP-N-acetylglucosamine pyrophosphorylase / glucosamine-1-phosphate N-acetyltransferase: glmU.
(5) UDP-N-acetyl-alpha-D-glucosamine => UDP-N-acetyl-3-(1-carboxyvinyl)-D-glucosamine. Phosphoenolpyruvate + UDP-N-acetyl-alpha-D-glucosamine <=> UDP-N-acetyl-3-(1-carboxyvinyl)-D-glucosamine + Orthophosphate (R00660, EC 2.5.1.7). Catalysed by UDP-N-acetylglucosamine 1-carboxyvinyltransferase: FE634_10565.
(6) UDP-N-acetyl-3-(1-carboxyvinyl)-D-glucosamine => UDP-N-acetylmuramate. UDP-N-acetylmuramate + NAD+ <=> UDP-N-acetyl-3-(1-carboxyvinyl)-D-glucosamine + NADH + H+ (R03191, EC 1.3.1.98). Catalysed by UDP-N-acetylmuramate dehydrogenase: FE634_16990. Alternatively: UDP-N-acetylmuramate + NADP+ <=> UDP-N-acetyl-3-(1-carboxyvinyl)-D-glucosamine + NADPH + H+ (R03192, EC 1.3.1.98). Catalysed by UDP-N-acetylmuramate dehydrogenase: FE634_16990.

UDP-Glc biosynthesis, Glc => UDP-Glc (module M00549, complete in this genome)
(1) alpha-D-Glucose => alpha-D-Glucose 6-phosphate. ATP + alpha-D-Glucose <=> ADP + alpha-D-Glucose 6-phosphate (R01786, EC 2.7.1.2). Catalysed by glucokinase: FE634_13835, FE634_13840. Alternatively: Polyphosphate + alpha-D-Glucose <=> Polyphosphate + alpha-D-Glucose 6-phosphate (R02189, EC 2.7.1.63). Catalysed by polyphosphate glucokinase: FE634_02740.
(2) alpha-D-Glucose 6-phosphate <=> D-Glucose 1-phosphate. D-Glucose 1-phosphate <=> alpha-D-Glucose 6-phosphate (R00959, EC 5.4.2.2). Catalysed by phosphoglucomutase: FE634_19880.
(3) D-Glucose 1-phosphate <=> UDP-glucose. UTP + D-Glucose 1-phosphate <=> Diphosphate + UDP-glucose (R00289, EC 2.7.7.9). Catalysed by UTP--glucose-1-phosphate uridylyltransferase: FE634_16505.

GDP-Man biosynthesis, Fru-6P => GDP-Man (module M01000, complete in this genome)
(1) D-Fructose 6-phosphate <=> D-Mannose 6-phosphate. D-Mannose 6-phosphate <=> D-Fructose 6-phosphate (R00772, EC 5.3.1.8). Catalysed by mannose-6-phosphate isomerase: FE634_18100.
(2) D-Mannose 6-phosphate <=> D-Mannose 1-phosphate (R01818, EC 5.4.2.8). Catalysed by phosphomannomutase: FE634_06855, FE634_07325.
(3) D-Mannose 1-phosphate <=> GDP-mannose. GTP + D-Mannose 1-phosphate <=> Diphosphate + GDP-mannose (R00885, EC 2.7.7.13). Catalysed by mannose-1-phosphate guanylyltransferase: FE634_07280.

UDP-Galf biosynthesis, UDP-Glc => UDP-Galf (module M01004, complete in this genome)
(1) UDP-glucose <=> UDP-alpha-D-galactose (R00291, EC 5.1.3.2). Catalysed by UDP-glucose 4-epimerase: FE634_03540, galE (FE634_18040).
(2) UDP-alpha-D-galactose <=> UDP-alpha-D-galactofuranose (R00505, EC 5.4.99.9). Catalysed by UDP-galactopyranose mutase: glf (FE634_07250).

Further reactions
UDP-glucose => UDP-glucuronate. UDP-glucose + H2O + 2 NAD+ <=> UDP-glucuronate + 2 NADH + 2 H+ (R00286, EC 1.1.1.22). Catalysed by UDPglucose 6-dehydrogenase: FE634_20520.
alpha-D-Galactose => alpha-D-Galactose 1-phosphate. ATP + alpha-D-Galactose <=> ADP + alpha-D-Galactose 1-phosphate (R01092, EC 2.7.1.6). Catalysed by galactokinase: galK (FE634_10230).
UDP-N-acetyl-alpha-D-glucosamine <=> UDP-N-acetyl-D-mannosamine (R00420, EC 5.1.3.14). Catalysed by UDP-N-acetylglucosamine 2-epimerase (non-hydrolysing): FE634_10890.
alpha-D-Glucose 6-phosphate <=> beta-D-Fructose 6-phosphate (R02740, EC 5.3.1.9). Catalysed by glucose-6-phosphate isomerase: FE634_09830.
alpha-D-Glucose 6-phosphate <=> D-Fructose 6-phosphate (R13199, EC 5.3.1.9). Catalysed by glucose-6-phosphate isomerase: FE634_09830.
D-Glucose 1-phosphate <=> ADP-glucose. ATP + D-Glucose 1-phosphate <=> Diphosphate + ADP-glucose (R00948, EC 2.7.7.27). Catalysed by glucose-1-phosphate adenylyltransferase: FE634_15780, FE634_19045.
D-Glucose 1-phosphate => dTDP-glucose. dTTP + D-Glucose 1-phosphate <=> Diphosphate + dTDP-glucose (R02328, EC 2.7.7.24). Catalysed by glucose-1-phosphate thymidylyltransferase: rfbA (FE634_18045).
UDP-L-arabinose <=> UDP-L-arabinofuranose (R09009, EC 5.4.99.9). Catalysed by UDP-galactopyranose mutase: glf.
D-Fructose => D-Fructose 6-phosphate. ATP + D-Fructose <=> ADP + D-Fructose 6-phosphate (R00760, EC 2.7.1.4). Catalysed by fructokinase: FE634_06080.

Modules complete in this genome
UDP-Glc biosynthesis, Glc => UDP-Glc (M00549)
UDP-GlcNAc biosynthesis, prokaryotes, Fru-6P => UDP-GlcNAc (M00909)
UDP-MurNAc biosynthesis, Fru-6P => UDP-MurNAc (M00995)
UDP-Galf biosynthesis, UDP-Glc => UDP-Galf (M01004)
GDP-Man biosynthesis, Fru-6P => GDP-Man (M01000)
